Pyruvate fermentation in Moellerella wisconsensis ATCC 35017

Class: Fermentation. Proteins placed by automatic annotation (unreviewed entries).

Sub-pathway: formate from pyruvate
Step 1 of 1: formate C-acetyltransferase (EC 2.3.1.54). Genes: M992_2552 (A0A0N0Z6V1)
  formate + acetyl-CoA = pyruvate + CoA [RHEA:11844]
